Glycerophospholipid metabolism in Intrasporangium calvum DSM 43043

Class: Membrane lipid metabolism. Proteins placed by automatic annotation (unreviewed entries).

Member: glycerol-3-phosphate dehydrogenase [NAD(P)(+)] (EC 1.1.1.94); glycerol-3-phosphate dehydrogenase (NAD(+)) (EC 1.1.1.8). Genes: gpsA (Intca_2325, E6SF45)
  sn-glycerol 3-phosphate + NAD(+) = dihydroxyacetone phosphate + NADH + H(+) [RHEA:11092]
  sn-glycerol 3-phosphate + NADP(+) = dihydroxyacetone phosphate + NADPH + H(+) [RHEA:11096]
